Organism: Triticum turgidum
Source: MapMan bin assignment (PLAZA 5.0)

Genes assigned to this bin (2):
- TRITD6Av1G190690
- TRITD6Bv1G181600

MapMan bin: Protein translocation > nucleus > nucleocytoplasmic transport > nuclear pore complex (NPC) > nuclear basket > nucleoporin (NUA)
Identifier: 23.5.1.1.5.2
Parent bin: Protein translocation > nucleus > nucleocytoplasmic transport > nuclear pore complex (NPC) > nuclear basket
